MAPK10: predicted functional interactions
Reactome functional interaction network. Organism: Homo sapiens.

- MAPK10 has a predicted functional interaction (classifier score) with DDX5 (0.89), DUSP10 (0.91), DUSP16 (0.89), HDAC1 (0.89), HRAS (0.91), MAP2K2 (0.90), MAP2K3 (0.91), MAP2K6 (0.91), MAP3K15 (0.90), MAP4K1 (0.90), MAP4K2 (0.92), MAP4K3 (0.90), MAP4K5 (0.90), MAPK14 (0.92), MAPK8IP3 (0.94), MAPK9 (0.88), PPM1H (0.88), SBK2 (0.91), TAB1 (0.90), ULK2 (0.89).